Organism: Calorimonas adulescens. Proteins placed by automatic annotation (unreviewed entries).

Sub-pathway: N(2)-acetyl-L-ornithine from L-glutamate
Step 1 of 4: amino-acid N-acetyltransferase (EC 2.3.1.1); glutamate N-acetyltransferase (EC 2.3.1.35). Genes: argJ (FWJ32_01735, A0A5D8QHF0)
  L-glutamate + acetyl-CoA = N-acetyl-L-glutamate + CoA + H(+) [RHEA:24292]
  N(2)-acetyl-L-ornithine + L-glutamate = N-acetyl-L-glutamate + L-ornithine [RHEA:15349]
Step 2 of 4: acetylglutamate kinase (EC 2.7.2.8). Genes: argB (FWJ32_01730, A0A5D8QJF1)
  N-acetyl-L-glutamate + ATP = N-acetyl-L-glutamyl 5-phosphate + ADP [RHEA:14629]
Step 3 of 4: N-acetyl-gamma-glutamyl-phosphate reductase (EC 1.2.1.38). Genes: argC (FWJ32_01740, A0A5D8QGE6)
  N-acetyl-L-glutamate 5-semialdehyde + phosphate + NADP(+) = N-acetyl-L-glutamyl 5-phosphate + NADPH + H(+) [RHEA:21588]
Step 4 of 4: acetylornithine transaminase (EC 2.6.1.11). Genes: argD (FWJ32_01725, A0A5D8QGG8)
  N(2)-acetyl-L-ornithine + 2-oxoglutarate = N-acetyl-L-glutamate 5-semialdehyde + L-glutamate [RHEA:18049]

Sub-pathway: carbamoyl phosphate from bicarbonate
Step 1 of 1: carbamoyl-phosphate synthase (glutamine-hydrolyzing) (EC 6.3.5.5). Genes: carA (FWJ32_01720, A0A5D8QGK1)
  hydrogencarbonate + L-glutamine + 2 ATP + H2O = carbamoyl phosphate + L-glutamate + 2 ADP + phosphate + 2 H(+) [RHEA:18633]
  L-glutamine + H2O = L-glutamate + NH4(+) [RHEA:15889]
Step 1 of 1: carbamoyl-phosphate synthase (glutamine-hydrolyzing) (EC 6.3.5.5); carbamoyl-phosphate synthase (ammonia) (EC 6.3.4.16). Genes: carB (FWJ32_01715, A0A5D8QFZ2)
  hydrogencarbonate + L-glutamine + 2 ATP + H2O = carbamoyl phosphate + L-glutamate + 2 ADP + phosphate + 2 H(+) [RHEA:18633]
  hydrogencarbonate + NH4(+) + 2 ATP = carbamoyl phosphate + 2 ADP + phosphate + 2 H(+) [RHEA:18029]

Sub-pathway: L-arginine from L-ornithine and carbamoyl phosphate
Step 2 of 3: argininosuccinate synthase (EC 6.3.4.5). Genes: argG (FWJ32_06415, A0A5D8QC49)
  L-citrulline + L-aspartate + ATP = 2-(N(omega)-L-arginino)succinate + AMP + diphosphate + H(+) [RHEA:10932]
Step 3 of 3: argininosuccinate lyase (EC 4.3.2.1). Genes: argH (FWJ32_06410, A0A5D8QBX8)
  2-(N(omega)-L-arginino)succinate = fumarate + L-arginine [RHEA:24020]

Not placed at a step:
Other members. Genes: argR (FWJ32_00695, A0A5D8QJI1)

Pathway: L-arginine biosynthesis (amino-acid biosynthesis) in Calorimonas adulescens.
